Citrate cycle (TCA cycle) - Corynebacterium comes
KEGG pathway ccoe00020
Organism: Corynebacterium comes (Prokaryotes > Bacteria > Actinomycetota > Corynebacterium)
Projected from a reference pathway through KEGG orthologs, so not all of it need apply to this organism.
Class: Metabolism > Carbohydrate metabolism

[Citrate cycle (TCA cycle, Krebs cycle) (module M00009, complete in this genome)]
(1) Acetyl-CoA + Oxaloacetate <=> Citrate. Citrate + CoA <=> Acetyl-CoA + H2O + Oxaloacetate (R00351, EC 2.3.3.1, 2.3.3.5). Catalysed by citrate synthase: gltA2 (CETAM_03590), citA (CETAM_13250); 2-methylcitrate synthase: prpC2 (CETAM_02980).
(2) Citrate <=> Isocitrate. Citrate <=> cis-Aconitate + H2O (R01325, EC 4.2.1.3). Catalysed by aconitate hydratase A / 2-methylisocitrate dehydratase: acnA (CETAM_05265), acn (CETAM_06855). Then: Isocitrate <=> cis-Aconitate + H2O (R01900, EC 4.2.1.3). Catalysed by aconitate hydratase A / 2-methylisocitrate dehydratase: acnA, acn. Alternatively: Citrate <=> Isocitrate (R01324, EC 4.2.1.3). Catalysed by aconitate hydratase A / 2-methylisocitrate dehydratase: acnA, acn.
(3) Isocitrate => 2-Oxoglutarate. Isocitrate + NADP+ <=> Oxalosuccinate + NADPH + H+ (R01899, EC 1.1.1.42). Catalysed by isocitrate dehydrogenase: icd (CETAM_02885). Then: Oxalosuccinate <=> 2-Oxoglutarate + CO2 (R00268, EC 1.1.1.42). Catalysed by isocitrate dehydrogenase: icd. Alternatively: Isocitrate + NADP+ <=> 2-Oxoglutarate + CO2 + NADPH + H+ (R00267, EC 1.1.1.42). Catalysed by isocitrate dehydrogenase: icd.
(4) 2-Oxoglutarate + Enzyme N6-(lipoyl)lysine => [Dihydrolipoyllysine-residue succinyltransferase] S-succinyldihydrolipoyllysine. 2-Oxoglutarate + Thiamin diphosphate <=> 3-Carboxy-1-hydroxypropyl-ThPP + CO2 (R00621, EC 1.2.4.2). Catalysed by multifunctional 2-oxoglutarate metabolism enzyme: odhA (CETAM_05085). Then: 3-Carboxy-1-hydroxypropyl-ThPP + Enzyme N6-(lipoyl)lysine <=> [Dihydrolipoyllysine-residue succinyltransferase] S-succinyldihydrolipoyllysine + Thiamin diphosphate (R03316, EC 1.2.4.2). Catalysed by multifunctional 2-oxoglutarate metabolism enzyme: odhA. Alternatively: 2-Oxoglutarate + Enzyme N6-(lipoyl)lysine <=> [Dihydrolipoyllysine-residue succinyltransferase] S-succinyldihydrolipoyllysine + CO2 (R01700, EC 1.2.4.2). Catalysed by multifunctional 2-oxoglutarate metabolism enzyme: odhA.
(5) [Dihydrolipoyllysine-residue succinyltransferase] S-succinyldihydrolipoyllysine <=> Succinyl-CoA + Enzyme N6-(dihydrolipoyl)lysine. Succinyl-CoA + Enzyme N6-(dihydrolipoyl)lysine <=> CoA + [Dihydrolipoyllysine-residue succinyltransferase] S-succinyldihydrolipoyllysine (R02570, EC 2.3.1.61). Catalysed by multifunctional 2-oxoglutarate metabolism enzyme: odhA.
(6) Enzyme N6-(dihydrolipoyl)lysine <=> Enzyme N6-(lipoyl)lysine. Enzyme N6-(dihydrolipoyl)lysine + NAD+ <=> Enzyme N6-(lipoyl)lysine + NADH + H+ (R07618, EC 1.8.1.4). Catalysed by dihydrolipoyl dehydrogenase: lpd (CETAM_01735).
(7) Succinyl-CoA <=> Succinate. ATP + Succinate + CoA <=> ADP + Orthophosphate + Succinyl-CoA (R00405, EC 6.2.1.5). Catalysed by succinyl-CoA synthetase alpha subunit: sucD (CETAM_07740); succinyl-CoA synthetase beta subunit: sucC (CETAM_07745). Alternatively: Succinyl-CoA + Acetate <=> Acetyl-CoA + Succinate (R10343, EC 2.8.3.18). Catalysed by succinyl-CoA:acetate CoA-transferase: cat1 (CETAM_11170).
(8) Succinate <=> Fumarate. Quinone + Succinate <=> Hydroquinone + Fumarate (R02164, EC 1.3.5.1). Catalysed by succinate dehydrogenase flavoprotein subunit: frdA (CETAM_01755); succinate dehydrogenase iron-sulfur subunit: frdB (CETAM_01760); succinate dehydrogenase cytochrome b subunit: CETAM_01750.
(9) Fumarate <=> (S)-Malate. (S)-Malate <=> Fumarate + H2O (R01082, EC 4.2.1.2). Catalysed by fumarate hydratase, class II: fumC (CETAM_04355).
(10) (S)-Malate => Oxaloacetate. (S)-Malate + NAD+ <=> Oxaloacetate + NADH + H+ (R00342, EC 1.1.1.37). Catalysed by malate dehydrogenase: mdh (CETAM_10175). Alternatively: (S)-Malate + Quinone <=> Oxaloacetate + Hydroquinone (R00361, EC 1.1.5.4). Catalysed by malate dehydrogenase (quinone): mqo (CETAM_08150).

[Pyruvate oxidation, pyruvate => acetyl-CoA (module M00307, complete in this genome)]
(1) Pyruvate + Thiamin diphosphate => 2-(alpha-Hydroxyethyl)thiamine diphosphate. Pyruvate + Thiamin diphosphate <=> 2-(alpha-Hydroxyethyl)thiamine diphosphate + CO2 (R00014, EC 1.2.4.1). Catalysed by pyruvate dehydrogenase E1 component: aceE (CETAM_09300).
(2) 2-(alpha-Hydroxyethyl)thiamine diphosphate + Enzyme N6-(lipoyl)lysine <=> [Dihydrolipoyllysine-residue acetyltransferase] S-acetyldihydrolipoyllysine + Thiamin diphosphate (R03270, EC 1.2.4.1). Catalysed by pyruvate dehydrogenase E1 component: aceE.
(3) [Dihydrolipoyllysine-residue acetyltransferase] S-acetyldihydrolipoyllysine <=> Acetyl-CoA + Enzyme N6-(dihydrolipoyl)lysine. Acetyl-CoA + Enzyme N6-(dihydrolipoyl)lysine <=> CoA + [Dihydrolipoyllysine-residue acetyltransferase] S-acetyldihydrolipoyllysine (R02569, EC 2.3.1.12). Catalysed by pyruvate dehydrogenase E2 component (dihydrolipoyllysine-residue acetyltransferase): aceF (CETAM_08950).
  Alternative to steps 1-3: Pyruvate => Acetyl-CoA. Pyruvate + CoA + NAD+ <=> Acetyl-CoA + CO2 + NADH + H+ (R00209, EC 1.2.1.104). Catalysed by pyruvate dehydrogenase E1 component: aceE; dihydrolipoyl dehydrogenase: lpd; pyruvate dehydrogenase E2 component (dihydrolipoyllysine-residue acetyltransferase): aceF.
(4) Enzyme N6-(dihydrolipoyl)lysine <=> Enzyme N6-(lipoyl)lysine. Reaction R07618 (lpd), as in step 6 of module M00009.

[Further reactions]
  Oxaloacetate => Phosphoenolpyruvate. GTP + Oxaloacetate <=> GDP + Phosphoenolpyruvate + CO2 (R00431, EC 4.1.1.32). Catalysed by phosphoenolpyruvate carboxykinase (GTP): pckG (CETAM_12310).
  Oxaloacetate => Phosphoenolpyruvate. ITP + Oxaloacetate <=> IDP + Phosphoenolpyruvate + CO2 (R00726, EC 4.1.1.32). Catalysed by phosphoenolpyruvate carboxykinase (GTP): pckG.
  Pyruvate => Oxaloacetate. ATP + Pyruvate + HCO3- <=> ADP + Orthophosphate + Oxaloacetate (R00344, EC 6.4.1.1). Catalysed by pyruvate carboxylase: cfiB (CETAM_02985).

[Modules complete in this genome]
  Citrate cycle, first carbon oxidation, oxaloacetate => 2-oxoglutarate (M00010)
  Citrate cycle, second carbon oxidation, 2-oxoglutarate => oxaloacetate (M00011)
  Gluconeogenesis, oxaloacetate => fructose-6P (M00003)
  Citrate cycle (TCA cycle, Krebs cycle) (M00009)
  Pyruvate oxidation, pyruvate => acetyl-CoA (M00307)
  Methylcitrate cycle (M00982)
